Transport in unclassified Christensenellaceae-Catabacteriaceae (metagenomic species pangenome msp_1319)
Subsystem of Gut microbiome atlas model msp_1319, a genome-scale metabolic model of unclassified Christensenellaceae-Catabacteriaceae (metagenomic species pangenome msp_1319). It holds 143 reactions.
The model file names no subsystems; reactions are grouped by the subsystem or pathway that their identifiers have in BiGG, VMH, KEGG or MetaCyc, so a group may be only a fragment of its pathway.

1. t_Cl
   Cl- [boundary] ⇌ Cl- [cytosol]

2. t_Sulfate
   Sulfate [boundary] ⇌ Sulfate [cytosol]

3. t_Cu2+
   Cu2+ [boundary] ⇌ Cu2+ [cytosol]

4. t_Mg
   Mg [boundary] ⇌ Mg [cytosol]

5. t_Ca2+
   Ca2+ [boundary] ⇌ Ca2+ [cytosol]

6. t_NH3
   NH3 [boundary] ⇌ NH3 [cytosol]

7. t_H2O
   H2O [boundary] ⇌ H2O [cytosol]

8. t_Biomass
   Biomass [boundary] ⇌ Biomass [cytosol]

9. t_Butyrate
   Butyrate [boundary] ⇌ Butyrate [cytosol]

10. t_D-Lactate
   D-Lactate [boundary] ⇌ D-Lactate [cytosol]

11. t_Ethanol
   Ethanol [boundary] ⇌ Ethanol [cytosol]

12. t_Formate
   Formate [boundary] ⇌ Formate [cytosol]

13. t_H2
   H2 [boundary] ⇌ H2 [cytosol]

14. t_Phosphate
   Phosphate [boundary] ⇌ Phosphate [cytosol]

15. t_Propionate
   Propionate [boundary] ⇌ Propionate [cytosol]

16. t_O2
   O2 [boundary] ⇌ O2 [cytosol]

17. t_D-Glucose
   D-Glucose [boundary] ⇌ D-Glucose [cytosol]

18. t_CO2
   CO2 [boundary] ⇌ CO2 [cytosol]

19. t_Acetate
   Acetate [boundary] ⇌ Acetate [cytosol]

20. t_Succinate
   Succinate [boundary] ⇌ Succinate [cytosol]

21. t_H2S
   H2S [boundary] ⇌ H2S [cytosol]

22. t_Fe2
   Fe2+ [boundary] ⇌ Fe2+ [cytosol]

23. t_fe3
   fe3 [boundary] ⇌ fe3 [cytosol]

24. t_Acetaldehyde
   Acetaldehyde [boundary] ⇌ Acetaldehyde [cytosol]

25. t_Adenosine
   Adenosine [boundary] ⇌ Adenosine [cytosol]

26. t_AMP
   AMP [boundary] ⇌ AMP [cytosol]

27. t_Amylotriose
   Amylotriose [boundary] ⇌ Amylotriose [cytosol]

28. t_BIOT
   BIOT [boundary] ⇌ BIOT [cytosol]

29. t_Choline
   Choline [boundary] ⇌ Choline [cytosol]

30. t_Cytidine
   Cytidine [boundary] ⇌ Cytidine [cytosol]

31. t_Cytosine
   Cytosine [boundary] ⇌ Cytosine [cytosol]

32. t_DAlanine
   D-Alanine [boundary] ⇌ D-Alanine [cytosol]

33. t_Deoxyadenosine
   Deoxyadenosine [boundary] ⇌ Deoxyadenosine [cytosol]

34. t_Deoxycytidine
   Deoxycytidine [boundary] ⇌ Deoxycytidine [cytosol]

35. t_Deoxyguanosine
   Deoxyguanosine [boundary] ⇌ Deoxyguanosine [cytosol]

36. t_Deoxyinosine
   Deoxyinosine [boundary] ⇌ Deoxyinosine [cytosol]

37. t_Deoxyuridine
   Deoxyuridine [boundary] ⇌ Deoxyuridine [cytosol]

38. t_DRibose
   D-Ribose [boundary] ⇌ D-Ribose [cytosol]

39. t_Glycerol
   Glycerol [boundary] ⇌ Glycerol [cytosol]

40. t_GSH
   GSH [boundary] ⇌ GSH [cytosol]

41. t_Guanine
   Guanine [boundary] ⇌ Guanine [cytosol]

42. t_H2S2O3
   H2S2O3 [boundary] ⇌ H2S2O3 [cytosol]

43. t_Heme
   Heme [boundary] ⇌ Heme [cytosol]

44. t_Homocysteine
   Homocysteine [boundary] ⇌ Homocysteine [cytosol]

45. t_HYXN
   HYXN [boundary] ⇌ HYXN [cytosol]

46. t_Inosine
   Inosine [boundary] ⇌ Inosine [cytosol]

47. t_LACT
   LACT [boundary] ⇌ LACT [cytosol]

48. t_LAlanine
   L-Alanine [boundary] ⇌ L-Alanine [cytosol]

49. t_LArginine
   L-Arginine [boundary] ⇌ L-Arginine [cytosol]

50. t_LAsparagine
   L-Asparagine [boundary] ⇌ L-Asparagine [cytosol]

51. t_LAspartate
   L-Aspartate [boundary] ⇌ L-Aspartate [cytosol]

52. t_LCysteine
   L-Cysteine [boundary] ⇌ L-Cysteine [cytosol]

53. t_LGlutamate
   L-Glutamate [boundary] ⇌ L-Glutamate [cytosol]

54. t_LGlutamine
   L-Glutamine [boundary] ⇌ L-Glutamine [cytosol]

55. t_LHistidine
   L-Histidine [boundary] ⇌ L-Histidine [cytosol]

56. t_LInositol
   L-Inositol [boundary] ⇌ L-Inositol [cytosol]

57. t_LIsoleucine
   L-Isoleucine [boundary] ⇌ L-Isoleucine [cytosol]

58. t_LLeucine
   L-Leucine [boundary] ⇌ L-Leucine [cytosol]

59. t_LLysine
   L-Lysine [boundary] ⇌ L-Lysine [cytosol]

60. t_LMethionine
   L-Methionine [boundary] ⇌ L-Methionine [cytosol]

61. t_LPhenylalanine
   L-Phenylalanine [boundary] ⇌ L-Phenylalanine [cytosol]

62. t_LThreonine
   L-Threonine [boundary] ⇌ L-Threonine [cytosol]

63. t_LTryptophan
   L-Tryptophan [boundary] ⇌ L-Tryptophan [cytosol]

64. t_LTyrosine
   L-Tyrosine [boundary] ⇌ L-Tyrosine [cytosol]

65. t_LValine
   L-Valine [boundary] ⇌ L-Valine [cytosol]

66. t_Maltose
   Maltose [boundary] ⇌ Maltose [cytosol]

67. t_Niacin
   Niacin [boundary] ⇌ Niacin [cytosol]

68. t_Ornithine
   Ornithine [boundary] ⇌ Ornithine [cytosol]

69. t_PPi
   PPi [boundary] ⇌ PPi [cytosol]

70. t_XAN
   XAN [boundary] ⇌ XAN [cytosol]

71. t_5Deoxyadenosine
   5'-Deoxyadenosine [boundary] ⇌ 5'-Deoxyadenosine [cytosol]

72. t_Acetoacetate
   Acetoacetate [boundary] ⇌ Acetoacetate [cytosol]

73. t_Citrate
   Citrate [boundary] ⇌ Citrate [cytosol]

74. t_CysGly
   Cys-Gly [boundary] ⇌ Cys-Gly [cytosol]

75. t_Glycine
   Glycine [boundary] ⇌ Glycine [cytosol]

76. t_Glycolaldehyde
   Glycolaldehyde [boundary] ⇌ Glycolaldehyde [cytosol]

77. t_LProline
   L-Proline [boundary] ⇌ L-Proline [cytosol]

78. t_Maltohexaose
   Maltohexaose [boundary] ⇌ Maltohexaose [cytosol]

79. t_Methanol
   Methanol [boundary] ⇌ Methanol [cytosol]

80. t_NAcetylDglucosamine
   N-Acetyl-D-glucosamine [boundary] ⇌ N-Acetyl-D-glucosamine [cytosol]

81. t_Putrescine
   Putrescine [boundary] ⇌ Putrescine [cytosol]

82. t_Pyridoxal
   Pyridoxal [boundary] ⇌ Pyridoxal [cytosol]

83. t_Riboflavin
   Riboflavin [boundary] ⇌ Riboflavin [cytosol]

84. t_Sorbitol
   Sorbitol [boundary] ⇌ Sorbitol [cytosol]

85. t_Spermidine
   Spermidine [boundary] ⇌ Spermidine [cytosol]

86. t_Sucrose
   Sucrose [boundary] ⇌ Sucrose [cytosol]

87. t_Taurine
   Taurine [boundary] ⇌ Taurine [cytosol]

88. t_Thiamin
   Thiamin [boundary] ⇌ Thiamin [cytosol]

89. t_Thymidine
   Thymidine [boundary] ⇌ Thymidine [cytosol]

90. t_Uracil
   Uracil [boundary] ⇌ Uracil [cytosol]

91. t_Uridine
   Uridine [boundary] ⇌ Uridine [cytosol]

92. t_Mn2+
   Mn2+ [boundary] ⇌ Mn2+ [cytosol]

93. t_Formaldehyde
   Formaldehyde [boundary] ⇌ Formaldehyde [cytosol]

94. t_Fumarate
   Fumarate [boundary] ⇌ Fumarate [cytosol]

95. t_Adenine
   Adenine [boundary] ⇌ Adenine [cytosol]

96. t_Nicotinamide
   Nicotinamide [boundary] ⇌ Nicotinamide [cytosol]

97. t_Co2+
   Co2+ [boundary] ⇌ Co2+ [cytosol]

98. t_D-Glutamate
   D-Glutamate [boundary] ⇌ D-Glutamate [cytosol]

99. t_Nitrate
   Nitrate [boundary] ⇌ Nitrate [cytosol]

100. t_Chorismate
   Chorismate [boundary] ⇌ Chorismate [cytosol]

101. t_Folate
   Folate [boundary] ⇌ Folate [cytosol]

102. t_N-Acetyl-D-mannosamine
   N-Acetyl-D-mannosamine [boundary] ⇌ N-Acetyl-D-mannosamine [cytosol]

103. t_Siroheme
   Siroheme [boundary] ⇌ Siroheme [cytosol]

104. t_Menaquinone 7
   Menaquinone 7 [boundary] ⇌ Menaquinone 7 [cytosol]

105. NADH dehydrogenase (menaquinone-7 & 4 protons) (rxn13727), EC 1.6.5.3
   NADH [cytosol] + 5 H+ [cytosol] + Menaquinone 7 [cytosol] → NAD [cytosol] + mql7 [cytosol] + 4 H+ [extracellularC]

106. NADH dehydrogenase (Menaquinone 7 & 2 protons) (rxn12665)
   NADH [cytosol] + 3 H+ [cytosol] + Menaquinone 7 [cytosol] → NAD [cytosol] + mql7 [cytosol] + 2 H+ [extracellularC]

107. t_2-Demethylmenaquinone 8
   2-Demethylmenaquinone 8 [boundary] ⇌ 2-Demethylmenaquinone 8 [cytosol]

108. NADH dehydrogenase (demethylmenaquinone-8 & 3 protons) (periplasm) (rxn08974), EC 1.6.5.3
   NADH [cytosol] + 2-Demethylmenaquinone 8 [cytosol] + H+ [extracellularC] → NAD [cytosol] + 2-Demethylmenaquinol 8 [cytosol]

109. NADH dehydrogenase (demethylmenaquinone-8 & 2.8 protons) (rxn10124), EC 1.6.5.3
   NADH [cytosol] + 3.8 H+ [cytosol] + 2-Demethylmenaquinone 8 [cytosol] → NAD [cytosol] + 2-Demethylmenaquinol 8 [cytosol] + 2.8 H+ [extracellularC]

110. t_Menaquinone 8
   Menaquinone 8 [boundary] ⇌ Menaquinone 8 [cytosol]

111. NADH dehydrogenase (menaquinone-8 & 3 protons) (periplasm) (rxn08973), EC 1.6.5.3
   NADH [cytosol] + 4 H+ [cytosol] + Menaquinone 8 [cytosol] → NAD [cytosol] + Menaquinol 8 [cytosol] + 3 H+ [extracellularC]

112. NADH dehydrogenase (menaquinone-8 & 2 protons) (rxn10123), EC 1.6.5.3
   NADH [cytosol] + 3 H+ [cytosol] + Menaquinone 8 [cytosol] → NAD [cytosol] + Menaquinol 8 [cytosol] + 2 H+ [extracellularC]

113. t_Ubiquinone-8
   Ubiquinone-8 [boundary] ⇌ Ubiquinone-8 [cytosol]

114. t_2-Oxobutyrate
   2-Oxobutyrate [boundary] ⇌ 2-Oxobutyrate [cytosol]

115. t_3MOP
   3MOP [boundary] ⇌ 3MOP [cytosol]

116. t_Neu5Ac
   Neu5Ac [boundary] ⇌ Neu5Ac [cytosol]

117. t_Glycerol-3-phosphate
   Glycerol-3-phosphate [boundary] ⇌ Glycerol-3-phosphate [cytosol]

118. t_H+
   H+ [boundary] ⇌ H+ [cytosol]

119. t_indol
   indol [boundary] ⇌ indol [cytosol]

120. t_Nicotinamide ribonucleotide
   Nicotinamide ribonucleotide [boundary] ⇌ Nicotinamide ribonucleotide [cytosol]

121. t_PAN
   PAN [boundary] ⇌ PAN [cytosol]

122. t_Pyridoxal phosphate
   Pyridoxal phosphate [boundary] ⇌ Pyridoxal phosphate [cytosol]

123. t_Zn2+
   Zn2+ [boundary] ⇌ Zn2+ [cytosol]

124. t_meso-2,6-Diaminopimelate
   meso-2,6-Diaminopimelate [boundary] ⇌ meso-2,6-Diaminopimelate [cytosol]

125. t_L-Serine
   L-Serine [boundary] ⇌ L-Serine [cytosol]

126. t_D-Fructose
   D-Fructose [boundary] ⇌ D-Fructose [cytosol]

127. t_D-Mannose
   D-Mannose [boundary] ⇌ D-Mannose [cytosol]

128. t_L-Rhamnose
   L-Rhamnose [boundary] ⇌ L-Rhamnose [cytosol]

129. t_beta D-Galactose
   beta D-Galactose [boundary] ⇌ beta D-Galactose [cytosol]

130. t_Starch
   Starch [boundary] ⇌ Starch [cytosol]

131. t_octanoate
   octanoate [boundary] ⇌ octanoate [cytosol]

132. t_Melibiose
   Melibiose [boundary] ⇌ Melibiose [cytosol]

133. t_Amylose
   Amylose [boundary] ⇌ Amylose [cytosol]

134. t_Raffinose_Melitose
   Melitose [boundary] ⇌ Melitose [cytosol]

135. t_Isovaleric_acid
   Isovaleric acid [boundary] ⇌ Isovaleric acid [cytosol]

136. t_H2O2
   H2O2 [boundary] ⇌ H2O2 [cytosol]

137. t_Nitric_oxide
   NO [boundary] ⇌ NO [cytosol]

138. NADH dehydrogenase (ubiquinone-8 & 3 protons) (periplasm) (rxn08972), EC 1.6.5.3
   NADH [cytosol] + 4 H+ [cytosol] + Ubiquinone-8 [cytosol] → NAD [cytosol] + Ubiquinol-8 [cytosol] + 3 H+ [extracellularC]

139. NADH:ubiquinone oxidoreductase (rxn06111), EC 1.6.5.3, 1.6.99.3
   QH2 [cytosol] → Q [cytosol] + 2 H+ [extracellularC]

140. NADH dehydrogenase (ubiquinone-8 & 4 protons) (rxn13726), EC 1.6.5.3
   NADH [cytosol] + 5 H+ [cytosol] + Ubiquinone-8 [cytosol] → NAD [cytosol] + Ubiquinol-8 [cytosol] + 4 H+ [extracellularC]

141. NADH dehydrogenase (methylmenaquinone-7 & 4 protons) (rxn13729), EC 1.6.5.3
   NADH [cytosol] + 5 H+ [cytosol] + methylmenaquinone 7 [cytosol] → NAD [cytosol] + methymenaquinol 7 [cytosol] + 4 H+ [extracellularC]

142. NADH dehydrogenase (ubiquinone-8 & 3.5 protons) (rxn10122), EC 1.6.5.3
   NADH [cytosol] + 4.5 H+ [cytosol] + Ubiquinone-8 [cytosol] → NAD [cytosol] + Ubiquinol-8 [cytosol] + 3.5 H+ [extracellularC]

143. t_Sulfite
   Sulfite [boundary] ⇌ Sulfite [cytosol]